Galactose metabolism in Psilocybe cyanescens

Class: Carbohydrate metabolism. Proteins placed by automatic annotation (unreviewed entries).

Member: galactokinase (EC 2.7.1.6). Genes: CVT25_007283 (A0A409XPD4)
  alpha-D-galactose + ATP = alpha-D-galactose 1-phosphate + ADP + H(+) [RHEA:13553]
Member: UDP-glucose--hexose-1-phosphate uridylyltransferase (EC 2.7.7.12). Genes: CVT25_015510 (A0A409WI40)
  alpha-D-galactose 1-phosphate + UDP-alpha-D-glucose = alpha-D-glucose 1-phosphate + UDP-alpha-D-galactose [RHEA:13989]
